# Flagellar assembly - Aequorivita iocasae
KEGG pathway aic02040
Organism: Aequorivita iocasae (Prokaryotes > Bacteria > Bacteroidota > Aequorivita)
Derived from the reference map by orthology, which does not show that the pathway is active here.
Class: Cellular Processes > Cell motility

Genes:
* JK629_13230: OmpA family protein [K02557]
* JK629_00145: OmpA family protein [K02557]
* JK629_13210: RNA polymerase sigma factor RpoD/SigA [K03086]
* JK629_01665: sigma-70 family RNA polymerase sigma factor [K03086]
* rpoN (JK629_06095): RNA polymerase factor sigma-54 [K03092]
